AGORA2 Clostridioides difficile ERR2221219: Arginine and proline metabolism
Organism: Clostridioides difficile ERR2221219
19 reactions and 27 genes.

1. 5-deoxyadenosine nuclosidase
   5-Deoxyadenosine + Water → 5-deoxyribose + Adenine  (cytosol)

2. Adenosylmethionine Decarboxylase, EC 4.1.1.50
   S-Adenosyl-L-methionine + proton → S-Adenosylmethioninamine + Carbon dioxide  (cytosol)
   Genes: ERR2221219.contigs.RAST.CDS.469

3. allophanate hydrolase, EC 3.5.1.54
   Allophanate + Water + 3 proton → 2 Carbon dioxide + 2 Ammonium  (cytosol)
   Genes: ERR2221219.contigs.RAST.CDS.3168 and ERR2221219.contigs.RAST.CDS.3167

4. Arginine deiminase, EC 3.5.3.6
   L-arginine + Water → L-citrulline + Ammonium  (cytosol)
   Genes: ERR2221219.contigs.RAST.CDS.1478

5. arginine decarboxylase, EC 4.1.1.19
   L-arginine + proton → agmatinium(2+) + Carbon dioxide  (cytosol)
   Genes: ERR2221219.contigs.RAST.CDS.468

6. agmatinase, EC 3.5.3.11
   agmatinium(2+) + Water → Putrescine + Urea  (cytosol)
   Genes: ERR2221219.contigs.RAST.CDS.471

7. Carbamate kinase, EC 2.7.2.2
   ATP + Carbon dioxide + Ammonium ⇌ ADP + Carbamoyl phosphate + 2 proton  (cytosol)
   Genes: ERR2221219.contigs.RAST.CDS.1480

8. L-Erythro-4-Hydroxyglutamate:2-Oxoglutarate Aminotransferase, EC 2.6.1.1
   2-Oxoglutarate + erythro-4-hydroxy-L-glutamate(1-) → 4-hydroxy-2-oxoglutarate(2-) + L-glutamate  (cytosol)
   Genes: ERR2221219.contigs.RAST.CDS.2537 or ERR2221219.contigs.RAST.CDS.3568 or ERR2221219.contigs.RAST.CDS.1483 or ERR2221219.contigs.RAST.CDS.187 or ERR2221219.contigs.RAST.CDS.2564 or ERR2221219.contigs.RAST.CDS.279 or ERR2221219.contigs.RAST.CDS.2 or ERR2221219.contigs.RAST.CDS.3188

9. Hydroxyproline dehydratase
   trans-4-hydroxy-L-proline → 1-Pyrroline-5-carboxylate + Water + proton  (cytosol)

10. Pyrroline-5-Carboxylate Reductase, EC 1.5.1.2
   1-Pyrroline-5-carboxylate + 2 proton + Nicotinamide adenine dinucleotide phosphate - reduced → Nicotinamide adenine dinucleotide phosphate + L-proline  (cytosol)

11. L-ProlineNADP+ 5-oxidoreductase, EC 1.5.1.2
   Nicotinamide adenine dinucleotide phosphate + L-proline ⇌ 1-Pyrroline-5-carboxylate + 2 proton + Nicotinamide adenine dinucleotide phosphate - reduced  (cytosol)
   Genes: ERR2221219.contigs.RAST.CDS.2417 or ERR2221219.contigs.RAST.CDS.2267

12. L-ProlineNAD+ 5-Oxidoreductase, EC 1.5.1.2, 1.5.99.8
   Nicotinamide adenine dinucleotide + L-proline → 1-Pyrroline-5-carboxylate + 2 proton + Nicotinamide adenine dinucleotide - reduced  (cytosol)
   Genes: ERR2221219.contigs.RAST.CDS.2417 or ERR2221219.contigs.RAST.CDS.2267

13. Proline Dehydrogenase, EC 1.5.-.-, 1.5.99.8
   Flavin adenine dinucleotide oxidized + L-proline → 1-Pyrroline-5-carboxylate + Flavin adenine dinucleotide reduced + proton  (cytosol)

14. proline racemase, EC 5.1.1.4
   L-proline ⇌ D-proline  (cytosol)
   Genes: ERR2221219.contigs.RAST.CDS.1349

15. 5-Aminopentanoate:lipoate oxidoreductase (cyclizing), EC 1.4.1.12, 1.21.4.1
   5-Aminopentanoate + Lipoate ⇌ dihydrolipoate + proton + D-proline  (cytosol)
   Genes: (ERR2221219.contigs.RAST.CDS.1352 or ERR2221219.contigs.RAST.CDS.1353) or (ERR2221219.contigs.RAST.CDS.1355 or ERR2221219.contigs.RAST.CDS.1350 or ERR2221219.contigs.RAST.CDS.1351) or (ERR2221219.contigs.RAST.CDS.1350 or ERR2221219.contigs.RAST.CDS.1351 or ERR2221219.contigs.RAST.CDS.1355)

16. D-proline reductase, EC 1.21.4.1
   proton + Nicotinamide adenine dinucleotide - reduced + D-proline → 5-Aminopentanoate + Nicotinamide adenine dinucleotide  (cytosol)

17. methylthioadenosine nucleosidase, EC 3.2.2.16
   5-Methylthioadenosine + Water → 5-Methylthio-D-ribose + Adenine  (cytosol)
   Genes: (ERR2221219.contigs.RAST.CDS.3042 or ERR2221219.contigs.RAST.CDS.1853) and (ERR2221219.contigs.RAST.CDS.1853 or ERR2221219.contigs.RAST.CDS.3042)

18. ornithine cyclodeaminase, EC 4.3.1.12
   Ornithine → Ammonium + L-proline  (cytosol)
   Genes: ERR2221219.contigs.RAST.CDS.3347 or ERR2221219.contigs.RAST.CDS.2260

19. Proline dehydrogenase (trans-4-Hydroxy-L-proline), EC 1.5.99.8
   trans-4-hydroxy-L-proline + Flavin adenine dinucleotide oxidized ⇌ L-1-Pyrroline-3-hydroxy-5-carboxylate + Flavin adenine dinucleotide reduced + proton  (cytosol)

Genes: ERR2221219.contigs.RAST.CDS.1352, ERR2221219.contigs.RAST.CDS.1353, ERR2221219.contigs.RAST.CDS.1355, ERR2221219.contigs.RAST.CDS.1350, ERR2221219.contigs.RAST.CDS.1351, ERR2221219.contigs.RAST.CDS.469, ERR2221219.contigs.RAST.CDS.471, ERR2221219.contigs.RAST.CDS.3168, ERR2221219.contigs.RAST.CDS.3167, ERR2221219.contigs.RAST.CDS.1478, ERR2221219.contigs.RAST.CDS.468, ERR2221219.contigs.RAST.CDS.1480, ERR2221219.contigs.RAST.CDS.2537, ERR2221219.contigs.RAST.CDS.3568, ERR2221219.contigs.RAST.CDS.1483, ERR2221219.contigs.RAST.CDS.187, ERR2221219.contigs.RAST.CDS.2564, ERR2221219.contigs.RAST.CDS.279, ERR2221219.contigs.RAST.CDS.2, ERR2221219.contigs.RAST.CDS.3188, ERR2221219.contigs.RAST.CDS.3042, ERR2221219.contigs.RAST.CDS.1853, ERR2221219.contigs.RAST.CDS.3347, ERR2221219.contigs.RAST.CDS.2260, ERR2221219.contigs.RAST.CDS.2417, ERR2221219.contigs.RAST.CDS.2267, ERR2221219.contigs.RAST.CDS.1349